Monobactam biosynthesis - Thermoanaerobacter brockii
KEGG pathway tbo00261
Organism: Thermoanaerobacter brockii (Prokaryotes > Bacteria > Clostridia > Thermoanaerobacter)
Genes are placed on KEGG's reference pathway by orthology. The organism may not use every step.
Class: Metabolism > Biosynthesis of other secondary metabolites

Monobactams are beta-lactam antibiotics containing a monocyclic beta-lactam nucleus, which is structurally different from penicillin and cephalosporin core structures with another fused ring. This diagram shows biosynthesis of nocardicin A, a naturally occurring monobactam, via the pentapeptide formed by condensation of L-4-hydroxyphenylglycine (L-pHPG), L-arginine and L-serine. Other naturally occurring monobactams are also shown but the biosynthetic pathway is not yet fully characterized. Sulfazecin and other 3-aminomonobactamic acid derivatives are derived from serine or threonine, and tabtoxinine-beta-lactam is a phytotoxin. Aztreonam, a synthetic monobactam originally isolated as SQ 26,180 from Chromobacterium violaceum, is the first clinically used monobactam.

## Reactions
  L-Aspartate => 4-Phospho-L-aspartate. ATP + L-Aspartate <=> ADP + 4-Phospho-L-aspartate (R00480, EC 2.7.2.4). Catalysed by aspartate kinase: Thebr_1227.
  Pyruvate + L-Aspartate 4-semialdehyde => (2S,4S)-4-Hydroxy-2,3,4,5-tetrahydrodipicolinate. L-Aspartate 4-semialdehyde + Pyruvate <=> (2S,4S)-4-Hydroxy-2,3,4,5-tetrahydrodipicolinate + H2O (R10147, EC 4.3.3.7). Catalysed by 4-hydroxy-tetrahydrodipicolinate synthase: Thebr_1538.
  (2S,4S)-4-Hydroxy-2,3,4,5-tetrahydrodipicolinate => 2,3,4,5-Tetrahydrodipicolinate. 2,3,4,5-Tetrahydrodipicolinate + NAD+ + H2O <=> (2S,4S)-4-Hydroxy-2,3,4,5-tetrahydrodipicolinate + NADH + H+ (R04198, EC 1.17.1.8). Catalysed by 4-hydroxy-tetrahydrodipicolinate reductase: Thebr_1539.
  (2S,4S)-4-Hydroxy-2,3,4,5-tetrahydrodipicolinate => 2,3,4,5-Tetrahydrodipicolinate. 2,3,4,5-Tetrahydrodipicolinate + NADP+ + H2O <=> (2S,4S)-4-Hydroxy-2,3,4,5-tetrahydrodipicolinate + NADPH + H+ (R04199, EC 1.17.1.8). Catalysed by 4-hydroxy-tetrahydrodipicolinate reductase: Thebr_1539.

## Other genes on the map
  Thebr_1537: aspartate-semialdehyde dehydrogenase [K00133; EC 1.2.1.11]
